Gut microbiome atlas model msp_1340: Pantothenate and CoA biosynthesis
Organism: unclassified Butyricimonas (metagenomic species pangenome msp_1340)
10 reactions.
The model file names no subsystems; reactions are grouped by the subsystem or pathway that their identifiers have in BiGG, VMH, KEGG or MetaCyc, so a group may be only a fragment of its pathway.

1. 5,10-Methylenetetrahydrofolate:3-methyl-2-oxobutanoate (rxn00912), EC 2.1.2.11
   H2O + 3-Methyl-2-oxobutanoate + 5-10-Methylenetetrahydrofolate <-> Tetrahydrofolate + 2-Dehydropantoate  (cytosol)

2. ATP:pantothenate 4'-phosphotransferase (rxn02128), EC 2.7.1.33, 2.7.1.34
   ATP + Pantetheine -> ADP + Phosphopantetheine  (cytosol)

3. ATP:pantetheine-4'-phosphate adenylyltransferase (rxn02175), EC 2.7.7.3
   ATP + Phosphopantetheine <-> PPi + Dephospho-CoA  (cytosol)

4. ATP:dephospho-CoA 3'-phosphotransferase (rxn00100), EC 2.7.1.24
   ATP + Dephospho-CoA -> ADP + CoA  (cytosol)

5. ATP:pantothenate 4'-phosphotransferase (rxn03047), EC 2.7.1.33
   ATP + N-Pantothenoylcysteine <-> ADP + (R)-4'-Phosphopantothenoyl-L-cysteine  (cytosol)

6. N-[(R)-4'-Phosphopantothenoyl]-L-cysteine carboxy-lyase (rxn02341), EC 4.1.1.36
   H+ + (R)-4'-Phosphopantothenoyl-L-cysteine -> CO2 + Phosphopantetheine  (cytosol)

7. ATP:pantothenate 4'-phosphotransferase (rxn12510), EC 2.7.1.33
   ATP + PAN -> ADP + 4-phosphopantothenate  (cytosol)

8. phosphopantothenate-cysteine ligase (rxn09177), EC 6.3.2.5
   CTP + L-Cysteine + 4-phosphopantothenate -> PPi + CMP + (R)-4'-Phosphopantothenoyl-L-cysteine  (cytosol)

9. [Acyl-carrier-protein] 4'-pantetheine-phosphohydrolase (rxn06022), EC 3.1.4.14
   H2O + ACP -> Phosphopantetheine + apo-ACP  (cytosol)

10. CoA:apo-[acyl-carrier-protein] pantetheinephosphotransferase (rxn06023), EC 2.7.8.7
   CoA + apo-ACP -> Adenosine 3-5-bisphosphate + ACP  (cytosol)